L-histidine biosynthesis in Metabacillus idriensis

Class: Amino-acid biosynthesis. Proteins placed by automatic annotation (unreviewed entries).

Sub-pathway: L-histidine from 5-phospho-alpha-D-ribose 1-diphosphate
Step 1 of 9: ATP phosphoribosyltransferase (EC 2.4.2.17). Genes: hisG (GJU41_10430, A0A6I2M845)
  1-(5-phospho-beta-D-ribosyl)-ATP + diphosphate = 5-phospho-alpha-D-ribose 1-diphosphate + ATP [RHEA:18473]
Step 3 of 9: phosphoribosyl-AMP cyclohydrolase (EC 3.5.4.19); phosphoribosyl-ATP diphosphatase (EC 3.6.1.31). Genes: hisI (GJU41_10460, A0A6I2MBM1)
  1-(5-phospho-beta-D-ribosyl)-5'-AMP + H2O = 1-(5-phospho-beta-D-ribosyl)-5-[(5-phospho-beta-D-ribosylamino)methylideneamino]imidazole-4-carboxamide [RHEA:20049]
  1-(5-phospho-beta-D-ribosyl)-ATP + H2O = 1-(5-phospho-beta-D-ribosyl)-5'-AMP + diphosphate + H(+) [RHEA:22828]
Step 4 of 9: 1-(5-phosphoribosyl)-5-[(5-phosphoribosylamino)methylideneamino]imidazole-4-carboxamide isomerase (EC 5.3.1.16). Genes: hisA (GJU41_10450, A0A6I2MAK9)
  1-(5-phospho-beta-D-ribosyl)-5-[(5-phospho-beta-D-ribosylamino)methylideneamino]imidazole-4-carboxamide = 5-[(5-phospho-1-deoxy-D-ribulos-1-ylimino)methylamino]-1-(5-phospho-beta-D-ribosyl)imidazole-4-carboxamide [RHEA:15469]
Step 5 of 9: imidazole glycerol-phosphate synthase (EC 4.3.2.10). Genes: hisF (GJU41_10455, A0A6I2M7Y3)
  5-[(5-phospho-1-deoxy-D-ribulos-1-ylimino)methylamino]-1-(5-phospho-beta-D-ribosyl)imidazole-4-carboxamide + L-glutamine = D-erythro-1-(imidazol-4-yl)glycerol 3-phosphate + 5-amino-1-(5-phospho-beta-D-ribosyl)imidazole-4-carboxamide + L-glutamate + H(+) [RHEA:24793]
Step 5 of 9: imidazole glycerol-phosphate synthase (EC 4.3.2.10); glutaminase (EC 3.5.1.2). Genes: hisH (GJU41_10445, A0A6I2MF28)
  5-[(5-phospho-1-deoxy-D-ribulos-1-ylimino)methylamino]-1-(5-phospho-beta-D-ribosyl)imidazole-4-carboxamide + L-glutamine = D-erythro-1-(imidazol-4-yl)glycerol 3-phosphate + 5-amino-1-(5-phospho-beta-D-ribosyl)imidazole-4-carboxamide + L-glutamate + H(+) [RHEA:24793]
  L-glutamine + H2O = L-glutamate + NH4(+) [RHEA:15889]
Step 6 of 9: imidazoleglycerol-phosphate dehydratase (EC 4.2.1.19). Genes: hisB (GJU41_10440, A0A6I2MAS0)
  D-erythro-1-(imidazol-4-yl)glycerol 3-phosphate = 3-(imidazol-4-yl)-2-oxopropyl phosphate + H2O [RHEA:11040]
Step 7 of 9: histidinol-phosphate transaminase (EC 2.6.1.9). Genes: hisC (GJU41_17235, A0A6I2MDA3)
  L-histidinol phosphate + 2-oxoglutarate = 3-(imidazol-4-yl)-2-oxopropyl phosphate + L-glutamate [RHEA:23744]
Step 8 of 9: histidinol-phosphatase (EC 3.1.3.15). Genes: GJU41_03095 (A0A6I2M7V0), GJU41_16095 (A0A6I2MEJ3), hisJ (GJU41_15520, A0A6I2MG05)
  L-histidinol phosphate + H2O = L-histidinol + phosphate [RHEA:14465]
Step 9 of 9: histidinol dehydrogenase (EC 1.1.1.23). Genes: hisD (GJU41_10435, A0A6I2MD97)
  L-histidinol + 2 NAD(+) + H2O = L-histidine + 2 NADH + 3 H(+) [RHEA:20641]

Not placed at a step:
Other members. Genes: hisZ (GJU41_10425, A0A6I2M988)
